EMBL GEMs Methylomonas methanica MC09: Pyrimidine metabolism
Organism: Methylomonas methanica MC09
3 reactions and 2 genes.
The model file names no subsystems; reactions are grouped by the subsystem or pathway that their identifiers have in BiGG, VMH, KEGG or MetaCyc, so a group may be only a fragment of its pathway.

1. DCMP deaminase, EC 3.5.4.12
   DCMP + H+ + H2O <-> DUMP + Ammonium  (cytosol)
   Genes: WP_013816772.1

2. DCTP deaminase, EC 3.5.4.13
   CTP + H+ + H2O -> Ammonium + UTP  (cytosol)
   Genes: WP_013820937.1

3. Pyruvate kinase(5), EC 2.7.1.40
   H+ + IDP + Phosphoenolpyruvate -> ITP + Pyruvate  (cytosol)

Genes: WP_013816772.1, WP_013820937.1